A KEGG organism pathway
Organism: Theileria orientalis (Eukaryotes > Protists > Alveolates > Apicomplexans)
Genes are placed on KEGG's reference pathway by orthology. The organism may not use every step.

Reactions:
* Propanoyl-CoA <=> Propionyladenylate. Propionyladenylate + CoA <=> AMP + Propanoyl-CoA (R00926, EC 6.2.1.1). Catalysed by acetyl-CoA synthetase: TOT_040000682.
* Propionyladenylate <=> Propanoate. ATP + Propanoate <=> Diphosphate + Propionyladenylate (R01354, EC 6.2.1.1). Catalysed by acetyl-CoA synthetase: TOT_040000682.
* Thiamin diphosphate + 2-Oxobutanoate => 2-(alpha-Hydroxypropyl)thiamine diphosphate. 2-Oxobutanoate + Thiamin diphosphate <=> 2-(alpha-Hydroxypropyl)thiamine diphosphate + CO2 (R10996, EC 1.2.4.4). Catalysed by 2-oxoisovalerate dehydrogenase E1 component subunit alpha: TOT_040000205; 2-oxoisovalerate dehydrogenase E1 component subunit beta: TOT_010001324.
* 2-(alpha-Hydroxypropyl)thiamine diphosphate + Enzyme N6-(lipoyl)lysine <=> Enzyme N6-(S-propyldihydrolipoyl)lysine + Thiamin diphosphate (R10997, EC 1.2.4.4). Catalysed by 2-oxoisovalerate dehydrogenase E1 component subunit alpha: TOT_040000205; 2-oxoisovalerate dehydrogenase E1 component subunit beta: TOT_010001324.
* Enzyme N6-(S-propyldihydrolipoyl)lysine => Enzyme N6-(dihydrolipoyl)lysine + Propanoyl-CoA. Propanoyl-CoA + Enzyme N6-(dihydrolipoyl)lysine <=> CoA + Enzyme N6-(S-propyldihydrolipoyl)lysine (R10998, EC 2.3.1.168). Catalysed by 2-oxoisovalerate dehydrogenase E2 component (dihydrolipoyl transacylase): TOT_040000458.
* Enzyme N6-(dihydrolipoyl)lysine => Enzyme N6-(lipoyl)lysine. Enzyme N6-(dihydrolipoyl)lysine + NAD+ <=> Enzyme N6-(lipoyl)lysine + NADH + H+ (R07618, EC 1.8.1.4). Catalysed by dihydrolipoyl dehydrogenase: TOT_030000617.
* Succinate <=> Succinyl-CoA. GTP + Succinate + CoA <=> GDP + Orthophosphate + Succinyl-CoA (R00432, EC 6.2.1.4). Catalysed by succinyl-CoA synthetase alpha subunit: TOT_040000930; succinyl-CoA synthetase beta subunit: TOT_010000670.

Name of this pathway: Propanoate metabolism - Theileria orientalis
KEGG pathway tot00640
Class: Metabolism > Carbohydrate metabolism
